Organism: Dracunculus medinensis. Proteins placed by automatic annotation (unreviewed entries).

Sub-pathway: D-glyceraldehyde 3-phosphate and glycerone phosphate from D-glucose
Step 1 of 4: hexokinase (EC 2.7.1.1); glucokinase (EC 2.7.1.2). Genes: DME_LOCUS178 (A0A0N4U7I6), DME_LOCUS179 (A0A0N4U7I7), DME_LOCUS7726 (A0A0N4U9G1), DME_LOCUS1049 (A0A0N4UFB0)
  D-glucose + ATP = D-glucose 6-phosphate + ADP + H(+) [RHEA:17825]
  a D-hexose + ATP = a D-hexose 6-phosphate + ADP + H(+) [RHEA:22740]
  D-fructose + ATP = D-fructose 6-phosphate + ADP + H(+) [RHEA:16125]
Step 1 of 4: hexokinase (EC 2.7.1.1); glucokinase (EC 2.7.1.2); mannokinase (EC 2.7.1.7). Genes: DME_LOCUS3377 (A0A3P7PC73)
  D-glucose + ATP = D-glucose 6-phosphate + ADP + H(+) [RHEA:17825]
  a D-hexose + ATP = a D-hexose 6-phosphate + ADP + H(+) [RHEA:22740]
  D-fructose + ATP = D-fructose 6-phosphate + ADP + H(+) [RHEA:16125]
  D-mannose + ATP = D-mannose 6-phosphate + ADP + H(+) [RHEA:11028]
Step 2 of 4: glucose-6-phosphate isomerase (EC 5.3.1.9). Genes: pgi (DME_LOCUS8251, A0A0N4UB09)
  alpha-D-glucose 6-phosphate = beta-D-fructose 6-phosphate [RHEA:11816]
Step 3 of 4: 6-phosphofructokinase (EC 2.7.1.11). Genes: DME_LOCUS8669 (A0A0N4UC19)
  beta-D-fructose 6-phosphate + ATP = beta-D-fructose 1,6-bisphosphate + ADP + H(+) [RHEA:16109]
Step 4 of 4: fructose-bisphosphate aldolase (EC 4.1.2.13). Genes: DME_LOCUS5184 (A0A0N4U2C9)
  beta-D-fructose 1,6-bisphosphate = D-glyceraldehyde 3-phosphate + dihydroxyacetone phosphate [RHEA:14729]

Sub-pathway: pyruvate from D-glyceraldehyde 3-phosphate
Step 1 of 5: glyceraldehyde-3-phosphate dehydrogenase (phosphorylating) (EC 1.2.1.12); glyceraldehyde-3-phosphate dehydrogenase (NAD(P)(+)) (phosphorylating) (EC 1.2.1.59). Genes: DME_LOCUS589 (A0A0N4UDR2)
  D-glyceraldehyde 3-phosphate + phosphate + NAD(+) = (2R)-3-phospho-glyceroyl phosphate + NADH + H(+) [RHEA:10300]
Step 2 of 5: phosphoglycerate kinase (EC 2.7.2.3). Genes: DME_LOCUS921 (A0A3P7PPG4)
  (2R)-3-phosphoglycerate + ATP = (2R)-3-phospho-glyceroyl phosphate + ADP [RHEA:14801]
Step 5 of 5: pyruvate kinase (EC 2.7.1.40). Genes: DME_LOCUS8945 (A0A3P7SY76)
  pyruvate + ATP = phosphoenolpyruvate + ADP + H(+) [RHEA:18157]

Not placed at a step:
Other members. Genes: DME_LOCUS902 (A0A0N4UEY2), DME_LOCUS3766 (A0A0N4UQH8), DME_LOCUS1887 (A0A158Q5K4)

Pathway: glycolysis (carbohydrate degradation) in Dracunculus medinensis.
